EMBL GEMs Bacillus ginsengihumi J57: Transport
Organism: Bacillus ginsengihumi J57
105 reactions and 128 genes.
The model file names no subsystems; reactions are grouped by the subsystem or pathway that their identifiers have in BiGG, VMH, KEGG or MetaCyc, so a group may be only a fragment of its pathway.

1. 2 Phosphoglycolate transport inout via proton symport
   H+ [extracellular space] + 2-Phosphoglycolate [extracellular space] <=> 2-Phosphoglycolate [cytosol] + H+ [cytosol]

2. 5 Methylthio D ribose transport inout via proton symport
   5-Methylthio-D-ribose [extracellular space] + H+ [extracellular space] <=> 5-Methylthio-D-ribose [cytosol] + H+ [cytosol]

3. L arabinitol transport via passive diffusion
   L Arabinitol [extracellular space] <=> L Arabinitol [cytosol]

4. Agmatine/putrescine antiporter (periplasm)
   Putrescine [cytosol] + Agmatine [periplasm] <=> Agmatine [cytosol] + Putrescine [periplasm]
   Genes: G4D61_RS06090 or G4D61_RS02250

5. L-arabinose transport via ABC system, EC 3.6.3.17
   ATP [cytosol] + H2O [cytosol] + L-Arabinose [extracellular space] => ADP [cytosol] + L-Arabinose [cytosol] + H+ [cytosol] + Phosphate [cytosol]
   Genes: WP_025727235.1 and G4D61_RS12630 and G4D61_RS04845

6. L-arabinose transport via proton symport
   L-Arabinose [extracellular space] + H+ [extracellular space] <=> L-Arabinose [cytosol] + H+ [cytosol]
   Genes: G4D61_RS00565 or G4D61_RS05505

7. Arbutin transport via PEPPyr PTS
   Phosphoenolpyruvate [cytosol] + Arbutin [extracellular space] => Arbutin 6-phosphate [cytosol] + Pyruvate [cytosol]

8. Beta Alanine transport in via proton symport
   Beta-Alanine [extracellular space] + H+ [extracellular space] => Beta-Alanine [cytosol] + H+ [cytosol]
   Genes: G4D61_RS06090

9. Butanesulfonate transport via ABC system
   ATP [cytosol] + H2O [cytosol] + Butanesulfonate [extracellular space] => ADP [cytosol] + H+ [cytosol] + Phosphate [cytosol] + Butanesulfonate [cytosol]
   Genes: WP_025731235.1 and G4D61_RS17090 and G4D61_RS17095

10. Cadmium transport out via ABC system, EC 3.6.3.46
   ATP [cytosol] + Cadmium [cytosol] + H2O [cytosol] => ADP [cytosol] + H+ [cytosol] + Phosphate [cytosol] + Cadmium [extracellular space]
   Genes: WP_025726856.1

11. Cadminum transport out via antiport
   Cadmium [cytosol] + H+ [extracellular space] + Potassium [extracellular space] => H+ [cytosol] + Potassium [cytosol] + Cadmium [extracellular space]
   Genes: WP_025731549.1

12. Cobalt transport via ABC system
   ATP [cytosol] + H2O [cytosol] + Co2+ [extracellular space] => ADP [cytosol] + Co2+ [cytosol] + H+ [cytosol] + Phosphate [cytosol]
   Genes: G4D61_RS13295 and WP_025729781.1 and G4D61_RS13305

13. Chromate transport out via proton antiport
   H+ [extracellular space] + Chromate [cytosol] => H+ [cytosol] + Chromate [extracellular space]
   Genes: chrA or WP_025729349.1

14. Copper export via ATPase, EC 3.6.3.4
   ATP [cytosol] + Cu2+ [cytosol] + H2O [cytosol] => ADP [cytosol] + H+ [cytosol] + Phosphate [cytosol] + Cu2+ [extracellular space]
   Genes: WP_025726868.1 or WP_025726869.1 or WP_035349266.1 or WP_051476331.1

15. Cytidine transport in via proton symport
   Cytidine [extracellular space] + H+ [extracellular space] => Cytidine [cytosol] + H+ [cytosol]
   Genes: WP_025727433.1 or G4D61_RS05860

16. D-alanine transport via proton symport
   D-Alanine [extracellular space] + H+ [extracellular space] <=> D-Alanine [cytosol] + H+ [cytosol]
   Genes: WP_025728875.1 or G4D61_RS06090

17. Dextrin transport in via proton symport
   H+ [extracellular space] + Dextrin [extracellular space] => H+ [cytosol] + Dextrin [cytosol]

18. Dipeptide transport via ABC system  cgly
   ATP [cytosol] + H2O [cytosol] + Cys-Gly [extracellular space] => ADP [cytosol] + Cys-Gly [cytosol] + H+ [cytosol] + Phosphate [cytosol]
   Genes: G4D61_RS02470 and opp3b and G4D61_RS02485 and WP_035348357.1

19. D-serine transport via proton symport
   H+ [extracellular space] + D-Serine [extracellular space] <=> H+ [cytosol] + D-Serine [cytosol]
   Genes: WP_025728875.1 or G4D61_RS06090

20. Ethanesulfonate transport via ABC system
   ATP [cytosol] + H2O [cytosol] + Ethanesulfonate [extracellular space] => ADP [cytosol] + H+ [cytosol] + Phosphate [cytosol] + Ethanesulfonate [cytosol]
   Genes: WP_025731235.1 and G4D61_RS17090 and G4D61_RS17095

21. Iron (II) transport via ABC system
   ATP [cytosol] + H2O [cytosol] + Fe2+ [extracellular space] => ADP [cytosol] + Fe2+ [cytosol] + H+ [cytosol] + Phosphate [cytosol]
   Genes: G4D61_RS12735 or obgE or WP_025730980.1 or (WP_025729258.1 and G4D61_RS11685 and G4D61_RS11690)

22. Ferric iron uptake, plasma membrane
   Fe3+ [extracellular space] => Fe3+ [cytosol]
   Genes: WP_025729929.1 and efeB and WP_035348865.1

23. Formate transport in via proton symport
   Formate [extracellular space] + H+ [extracellular space] => Formate [cytosol] + H+ [cytosol]
   Genes: G4D61_RS15460

24. D-fructose transport via PEP:Pyr PTS
   Phosphoenolpyruvate [cytosol] + D-Fructose [extracellular space] => D-Fructose 1-phosphate [cytosol] + Pyruvate [cytosol]
   Genes: G4D61_RS09010 or (G4D61_RS09010 and ptsP and G4D61_RS01925)

25. D-fructose transport in via proton symport (periplasm)
   D-Fructose [periplasm] + H+ [periplasm] => D-Fructose [cytosol] + H+ [cytosol]
   Genes: WP_025726996.1

26. Fumarate reversible transport via symport
   Fumarate [extracellular space] + H+ [extracellular space] <=> Fumarate [cytosol] + H+ [cytosol]
   Genes: WP_025731047.1

27. D-galactonate transport via proton symport, reversible
   D-Galactonate [extracellular space] + H+ [extracellular space] <=> D-Galactonate [cytosol] + H+ [cytosol]
   Genes: G4D61_RS05145 or WP_081750048.1

28. D galactose transport in via proton symport
   D-Galactose [extracellular space] + H+ [extracellular space] => D-Galactose [cytosol] + H+ [cytosol]
   Genes: G4D61_RS00565 or G4D61_RS16085

29. Galactitol transport via PEP:Pyr PTS
   Phosphoenolpyruvate [cytosol] + Galactitol [extracellular space] => Galactitol 1-phosphate [cytosol] + Pyruvate [cytosol]
   Genes: WP_025731607.1 and G4D61_RS05840 and G4D61_RS05845

30. D-galacturonate transport via proton symport, reversible
   D-Galacturonate [extracellular space] + H+ [extracellular space] <=> D-Galacturonate [cytosol] + H+ [cytosol]
   Genes: WP_025727284.1

31. D-glucosamine transport via PEP:Pyr PTS
   Phosphoenolpyruvate [cytosol] + D-Glucosamine [extracellular space] => D-Glucosamine 6-phosphate [cytosol] + Pyruvate [cytosol]
   Genes: ptsP and G4D61_RS01925 and WP_025731459.1

32. D-glucose transport via ABC system, EC 3.6.3.17
   ATP [cytosol] + H2O [cytosol] + D-Glucose [extracellular space] => ADP [cytosol] + D-Glucose [cytosol] + H+ [cytosol] + Phosphate [cytosol]
   Genes: G4D61_RS08515 and WP_025730413.1 and G4D61_RS03965

33. D gluconate transport via proton symport
   H+ [extracellular space] + D Gluconate [extracellular space] => H+ [cytosol] + D Gluconate [cytosol]
   Genes: G4D61_RS00800

34. D-gluconate transport via proton symport, reversible
   D-Gluconate [extracellular space] + H+ [extracellular space] <=> D-Gluconate [cytosol] + H+ [cytosol]
   Genes: G4D61_RS00800 or G4D61_RS12535 or WP_025731204.1

35. D-glucose transport via PEP:Pyr PTS
   Phosphoenolpyruvate [cytosol] + D-Glucose [extracellular space] => D-Glucose 6-phosphate [cytosol] + Pyruvate [cytosol]
   Genes: ptsP and G4D61_RS01925 and WP_025731275.1

36. D-glucuronate transport via proton symport, reversible
   D-Glucuronate [extracellular space] + H+ [extracellular space] <=> D-Glucuronate [cytosol] + H+ [cytosol]
   Genes: WP_025727271.1 or WP_025727284.1

37. L-glutamine transport via ABC system, EC 3.6.3.21
   ATP [cytosol] + H2O [cytosol] + L-Glutamine [extracellular space] => ADP [cytosol] + L-Glutamine [cytosol] + H+ [cytosol] + Phosphate [cytosol]
   Genes: G4D61_RS05775 and G4D61_RS05780 and G4D61_RS05785

38. L-glutamate transport via ABC system, EC 3.6.3.21
   ATP [cytosol] + H2O [cytosol] + L-Glutamate [extracellular space] => ADP [cytosol] + L-Glutamate [cytosol] + H+ [cytosol] + Phosphate [cytosol]
   Genes: G4D61_RS00665 and G4D61_RS00660

39. L glutamate transport via proton symport  reversible
   L-Glutamate [extracellular space] + H+ [extracellular space] <=> L-Glutamate [cytosol] + H+ [cytosol]
   Genes: gltP

40. Na+/glutamate symport
   L-Glutamate [extracellular space] + Sodium [extracellular space] => L-Glutamate [cytosol] + Sodium [cytosol]
   Genes: gltP

41. Glycine betaine transport via proton symport, reversible
   Glycine betaine [extracellular space] + H+ [extracellular space] <=> Glycine betaine [cytosol] + H+ [cytosol]

42. Sn-Glycerol 3-phosphate transport via ABC system, EC 3.6.3.20
   ATP [cytosol] + H2O [cytosol] + Glycerol 3-phosphate [extracellular space] => ADP [cytosol] + Glycerol 3-phosphate [cytosol] + H+ [cytosol] + Phosphate [cytosol]
   Genes: WP_025727212.1 and WP_025727213.1 and WP_025727214.1

43. Hexadecanoate transport via proton symport
   H+ [periplasm] + Hexadecanoate (n-C16:0) [periplasm] => H+ [cytosol] + Hexadecanoate (n-C16:0) [cytosol]
   Genes: G4D61_RS07825

44. Hexanesulfonate transport via ABC system
   ATP [cytosol] + H2O [cytosol] + Hexanesulfonate [extracellular space] => ADP [cytosol] + H+ [cytosol] + Phosphate [cytosol] + Hexanesulfonate [cytosol]
   Genes: WP_025731235.1 and G4D61_RS17090 and G4D61_RS17095

45. Mercury transport
   Hg2+ [extracellular space] <=> Hg2+ [cytosol]
   Genes: copZ

46. L histidine reversible transport via proton symport
   H+ [extracellular space] + L-Histidine [extracellular space] <=> H+ [cytosol] + L-Histidine [cytosol]
   Genes: G4D61_RS06090

47. Hydroquinone transport inout via proton symport
   H+ [extracellular space] + Hydroquinone [extracellular space] <=> H+ [cytosol] + Hydroquinone [cytosol]

48. L isoleucine reversible transport via proton symport
   H+ [extracellular space] + L-Isoleucine [extracellular space] <=> H+ [cytosol] + L-Isoleucine [cytosol]
   Genes: brnQ

49. Inositol transport in via proton symport
   H+ [extracellular space] + Myo-Inositol [extracellular space] <=> H+ [cytosol] + Myo-Inositol [cytosol]
   Genes: WP_025727297.1 or WP_025727541.1

50. Isethionate transport via ABC system
   ATP [cytosol] + H2O [cytosol] + Isethionate [extracellular space] => ADP [cytosol] + H+ [cytosol] + Phosphate [cytosol] + Isethionate [cytosol]
   Genes: WP_025731235.1 and G4D61_RS17090 and G4D61_RS17095

51. Potassium transport via uniport (facilitated diffusion)
   Potassium [extracellular space] => Potassium [cytosol]
   Genes: G4D61_RS12845

52. Lactose transport via ABC system (import)
   ATP [cytosol] + H2O [cytosol] + Lactose [extracellular space] => ADP [cytosol] + H+ [cytosol] + Lactose [cytosol] + Phosphate [cytosol]
   Genes: G4D61_RS12640 and G4D61_RS12630 and G4D61_RS04845

53. Cysteate transport via ABC system
   ATP [cytosol] + H2O [cytosol] + L-Cysteate [extracellular space] => ADP [cytosol] + H+ [cytosol] + Phosphate [cytosol] + L-Cysteate [cytosol]
   Genes: WP_025731235.1 and G4D61_RS17090 and G4D61_RS17095

54. L leucine reversible transport via proton symport
   H+ [extracellular space] + L-Leucine [extracellular space] <=> H+ [cytosol] + L-Leucine [cytosol]
   Genes: brnQ

55. L lysine transport out via proton antiport reversible
   L-Lysine [cytosol] + H+ [extracellular space] => H+ [cytosol] + L-Lysine [extracellular space]
   Genes: G4D61_RS15495

56. L malate reversible transport via proton symport
   H+ [extracellular space] + L-Malate [extracellular space] <=> H+ [cytosol] + L-Malate [cytosol]
   Genes: WP_025731047.1

57. Maltose transport via ABC system, EC 3.6.3.19
   ATP [cytosol] + H2O [cytosol] + Maltose [extracellular space] => ADP [cytosol] + H+ [cytosol] + Maltose [cytosol] + Phosphate [cytosol]
   Genes: G4D61_RS08515 and WP_025730413.1 and G4D61_RS03965

58. MALTHPabc
   ATP [cytosol] + H2O [cytosol] + Maltoheptaose [extracellular space] => ADP [cytosol] + H+ [cytosol] + Maltoheptaose [cytosol] + Phosphate [cytosol]
   Genes: G4D61_RS08515 and WP_025730413.1 and G4D61_RS03965

59. D-mannose transport via PEP:Pyr PTS
   Phosphoenolpyruvate [cytosol] + D-Mannose [extracellular space] => D-Mannose 6-phosphate [cytosol] + Pyruvate [cytosol]
   Genes: ptsP and G4D61_RS01925 and G4D61_RS08290

60. L-methionine transport via ABC system
   ATP [cytosol] + H2O [cytosol] + L-Methionine [extracellular space] => ADP [cytosol] + H+ [cytosol] + L-Methionine [cytosol] + Phosphate [cytosol]
   Genes: G4D61_RS00725 and G4D61_RS00720 and G4D61_RS07805

61. Magnesium transport via ABC system, EC 3.6.3.2
   ATP [cytosol] + H2O [cytosol] + Magnesium [extracellular space] => ADP [cytosol] + H+ [cytosol] + Magnesium [cytosol] + Phosphate [cytosol]
   Genes: G4D61_RS07860

62. Magnesium transport in/out via permease (no H+)
   Magnesium [extracellular space] => Magnesium [cytosol]
   Genes: G4D61_RS07520 or WP_025730692.1

63. Manganese transport in via proton symport
   H+ [extracellular space] + Mn2+ [extracellular space] => H+ [cytosol] + Mn2+ [cytosol]
   Genes: WP_025726915.1 or WP_025727044.1

64. Molybdate transport via ABC system, EC 3.6.3.29
   ATP [cytosol] + H2O [cytosol] + Molybdate [extracellular space] => ADP [cytosol] + H+ [cytosol] + Molybdate [cytosol] + Phosphate [cytosol]
   Genes: G4D61_RS17740 and modA and modB

65. Methanesulfonate transport via ABC system
   ATP [cytosol] + H2O [cytosol] + Methanesulfonate [extracellular space] => ADP [cytosol] + H+ [cytosol] + Methanesulfonate [cytosol] + Phosphate [cytosol]
   Genes: WP_025731235.1 and G4D61_RS17090 and G4D61_RS17095

66. Ammonia ireversible transport (periplasm)
   H+ [periplasm] + Ammonium [periplasm] => H+ [cytosol] + Ammonium [cytosol]
   Genes: G4D61_RS05450

67. Nickel transport via ABC system, EC 3.6.3.24
   ATP [cytosol] + H2O [cytosol] + Nickel [extracellular space] => ADP [cytosol] + H+ [cytosol] + Nickel [cytosol] + Phosphate [cytosol]
   Genes: G4D61_RS11740

68. O-antigen unit (O5) translocase
   H+ [periplasm] + Undecaprenyl diphosphate galactose-rhamnose-mannose-abequose-acetyl [cytosol] => H+ [cytosol] + Undecaprenyl diphosphate galactose-rhamnose-mannose-abequose-acetyl [periplasm]

69. O-antigen unit (O5) translocase
   Undecaprenyl diphosphate galactose-rhamnose-mannose-abequose-acetyl [periplasm] => Undecaprenyl diphosphate galactose-rhamnose-mannose-abequose-acetyl [extracellular space]

70. Octadecenoate transport via proton symport
   H+ [periplasm] + Octadecenoate (n-C18:1) [periplasm] => H+ [cytosol] + Octadecenoate (n-C18:1) [cytosol]

71. Ornithine transport in via proton symport
   H+ [extracellular space] + L Ornithine [extracellular space] => H+ [cytosol] + L Ornithine [cytosol]
   Genes: WP_025731491.1

72. L phenylalanine reversible transport via proton symport
   H+ [extracellular space] + L-Phenylalanine [extracellular space] <=> H+ [cytosol] + L-Phenylalanine [cytosol]
   Genes: G4D61_RS06090

73. Phosphate transport via ABC system, EC 3.6.3.27
   ATP [cytosol] + H2O [cytosol] + Phosphate [extracellular space] => ADP [cytosol] + H+ [cytosol] + 2 Phosphate [cytosol]
   Genes: WP_035348227.1 or (WP_025727153.1 and WP_025727154.1 and WP_025727155.1 and WP_025727156.1 and WP_035348227.1)

74. Phosphate transport in/out via three Na+ symporter
   3 Sodium [extracellular space] + Phosphate [extracellular space] => 3 Sodium [cytosol] + Phosphate [cytosol]
   Genes: WP_025726666.1

75. Raffinose transport in via proton symport
   H+ [extracellular space] + Raffinose [extracellular space] => H+ [cytosol] + Raffinose [cytosol]

76. Riboflavin transport in via proton symport
   H+ [extracellular space] + Riboflavin [extracellular space] => H+ [cytosol] + Riboflavin [cytosol]
   Genes: G4D61_RS12065

77. L serine reversible transport via proton symport
   H+ [extracellular space] + L-Serine [extracellular space] <=> H+ [cytosol] + L-Serine [cytosol]
   Genes: WP_025728875.1 or G4D61_RS06090

78. Spermidine transport via ABC system, EC 3.6.3.31
   ATP [cytosol] + H2O [cytosol] + Spermidine [extracellular space] => ADP [cytosol] + H+ [cytosol] + Phosphate [cytosol] + Spermidine [cytosol]
   Genes: WP_025728860.1 and G4D61_RS03660 and G4D61_RS03655 and G4D61_RS03650

79. Sulfur diffusion
   Sulfur [extracellular space] <=> Sulfur [cytosol]
   Genes: none (spontaneous)

80. Sucrose transport via PEP:Pyr PTS
   Phosphoenolpyruvate [cytosol] + Sucrose [extracellular space] => Pyruvate [cytosol] + Sucrose 6-phosphate [cytosol]
   Genes: WP_025727227.1 and ptsP and G4D61_RS01925

81. Sulfoacetate transport via ABC system
   ATP [cytosol] + H2O [cytosol] + Sulfoacetate [extracellular space] => ADP [cytosol] + H+ [cytosol] + Phosphate [cytosol] + Sulfoacetate [cytosol]
   Genes: WP_025731235.1 and G4D61_RS17090 and G4D61_RS17095

82. Sulfate transport via ABC system, EC 3.6.3.25
   ATP [cytosol] + H2O [cytosol] + Sulfate [extracellular space] => ADP [cytosol] + H+ [cytosol] + Phosphate [cytosol] + Sulfate [cytosol]

83. Taurine transport via ABC system, EC 3.6.3.36
   ATP [cytosol] + H2O [cytosol] + Taurine [extracellular space] => ADP [cytosol] + H+ [cytosol] + Phosphate [cytosol] + Taurine [cytosol]
   Genes: WP_025731235.1 and G4D61_RS17090 and G4D61_RS17095

84. Thymidine transport in via proton symport
   H+ [extracellular space] + Thymidine [extracellular space] => H+ [cytosol] + Thymidine [cytosol]
   Genes: WP_025727433.1 or G4D61_RS05860

85. L threonine reversible transport via proton symport
   H+ [extracellular space] + L-Threonine [extracellular space] <=> H+ [cytosol] + L-Threonine [cytosol]
   Genes: WP_025727435.1

86. Trehalose  transport via ABC system
   ATP [cytosol] + H2O [cytosol] + Trehalose [extracellular space] => ADP [cytosol] + H+ [cytosol] + Phosphate [cytosol] + Trehalose [cytosol]
   Genes: G4D61_RS08515 and WP_025730413.1 and G4D61_RS03965

87. Trehalose transport via PEP:Pyr PTS, EC 2.7.1.69
   Phosphoenolpyruvate [cytosol] + Trehalose [extracellular space] => Pyruvate [cytosol] + Alpha,alpha'-Trehalose 6-phosphate [cytosol]
   Genes: WP_025730261.1 and ptsP and G4D61_RS01925

88. L tryptophan reversible transport via proton symport
   H+ [extracellular space] + L-Tryptophan [extracellular space] <=> H+ [cytosol] + L-Tryptophan [cytosol]
   Genes: G4D61_RS02770 or G4D61_RS06090

89. L tyrosine reversible transport via proton symport
   H+ [extracellular space] + L-Tyrosine [extracellular space] <=> H+ [cytosol] + L-Tyrosine [cytosol]
   Genes: G4D61_RS06090

90. Uracil transport in via proton symport
   H+ [extracellular space] + Uracil [extracellular space] => H+ [cytosol] + Uracil [cytosol]
   Genes: WP_025727375.1 or uraA or WP_025730517.1

91. Urate permease
   H+ [extracellular space] + Urate [extracellular space] <=> H+ [cytosol] + Urate [cytosol]
   Genes: WP_025729345.1

92. L valine reversible transport via proton symport
   H+ [extracellular space] + L-Valine [extracellular space] <=> H+ [cytosol] + L-Valine [cytosol]
   Genes: brnQ

93. Xanthine transport in via proton symport
   H+ [extracellular space] + Xanthine [extracellular space] => H+ [cytosol] + Xanthine [cytosol]
   Genes: WP_025729609.1 or G4D61_RS11350

94. D-xylose transport via ABC system
   ATP [cytosol] + H2O [cytosol] + D-Xylose [extracellular space] => ADP [cytosol] + H+ [cytosol] + Phosphate [cytosol] + D-Xylose [cytosol]
   Genes: (G4D61_RS08515 and WP_025730413.1 and G4D61_RS03965) or (WP_025731492.1 and WP_025731493.1 and chvE)

95. D-xylose transport in via proton symport
   H+ [extracellular space] + D-Xylose [extracellular space] => H+ [cytosol] + D-Xylose [cytosol]
   Genes: G4D61_RS00565 or G4D61_RS16315

96. Calcium efflux  via ABC system, EC 3.6.3, 3.6.3.8
   ATP [cytosol] + Calcium [cytosol] + H2O [cytosol] => ADP [cytosol] + H+ [cytosol] + Phosphate [cytosol] + Calcium [extracellular space]
   Genes: WP_025728766.1

97. Calcium transport inout via proton antiporter
   Calcium [cytosol] + H+ [extracellular space] <=> H+ [cytosol] + Calcium [extracellular space]
   Genes: cax

98. Citrate transport in via Ca complex
   Calcium [extracellular space] + Citrate [extracellular space] + H+ [extracellular space] => Calcium [cytosol] + Citrate [cytosol] + H+ [cytosol]
   Genes: G4D61_RS16340

99. Nitrite transport in via proton symport, reversible
   H+ [extracellular space] + Nitrite [extracellular space] <=> H+ [cytosol] + Nitrite [cytosol]
   Genes: WP_025730752.1

100. Nitrite transport out via proton antiport
   Nitrite [cytosol] + H+ [extracellular space] => H+ [cytosol] + Nitrite [extracellular space]
   Genes: G4D61_RS17330 or WP_025730752.1

101. Nitrate transport in via nitrite antiport
   Nitrite [cytosol] + Nitrate [extracellular space] => Nitrate [cytosol] + Nitrite [extracellular space]
   Genes: G4D61_RS17330

102. D-ribose transport via ABC system, EC 3.6.3.17
   ATP [cytosol] + H2O [cytosol] + D-Ribose [extracellular space] => ADP [cytosol] + H+ [cytosol] + Phosphate [cytosol] + D-Ribose [cytosol]
   Genes: (G4D61_RS08515 and WP_025730413.1 and G4D61_RS03965) or (rbsB and rbsC and G4D61_RS09945 and rbsD)

103. D ribose transport out via ABC system
   ATP [cytosol] + H2O [cytosol] + D-Ribose [cytosol] => ADP [cytosol] + H+ [cytosol] + Phosphate [cytosol] + D-Ribose [extracellular space]
   Genes: rbsB and rbsC and G4D61_RS09945 and rbsD

104. Zinc transport out via antiport
   Zinc [cytosol] + H+ [extracellular space] + Potassium [extracellular space] => H+ [cytosol] + Potassium [cytosol] + Zinc [extracellular space]
   Genes: WP_025731549.1

105. Zinc transport via ABC system, EC 3.6.3.5
   ATP [cytosol] + H2O [cytosol] + Zinc [extracellular space] => ADP [cytosol] + H+ [cytosol] + Phosphate [cytosol] + Zinc [cytosol]
   Genes: G4D61_RS08085 and WP_025731305.1 and WP_051476324.1